# Xanthomonas vasicola NCPPB 902

Carbohydrate-active enzymes of this genome, by CAZy family (locus or protein name [GenBank protein]).
Taxonomy ID: 56459
Lineage: cellular organisms; Bacteria; Pseudomonadati; Pseudomonadota; Gammaproteobacteria; Lysobacterales; Lysobacteraceae; Xanthomonas
Glycoside Hydrolases (GH) in 85 proteins; GlycosylTransferases (GT) in 46 proteins; Polysaccharide Lyases (PL) in 1 proteins; Carbohydrate Esterases (CE) in 7 proteins; Carbohydrate-Binding Modules (CBM) in 14 proteins

GH1
  NX08_019435 [AZR36279.1]
GH2
  NX08_003580 [AZR36852.1]
  NX08_006855 [AZR34234.1]
  NX08_015820 [AZR35699.1]
GH3
  NX08_007620 [AZR34371.1]
  NX08_013055 [AZR35255.1]
  NX08_022025 [AZR36693.1]
  NX08_015840 [AZR35703.1]
  NX08_006990 [AZR34260.1]
  NX08_020090 [AZR36391.1]
GH5
  NX08_000150 [AZR33176.1]
  NX08_013030 [AZR35251.1]
  NX08_000135 [AZR33175.1]
  NX08_000155 [AZR33177.1]
  NX08_001540 [AZR33397.1]
GH5+CBM2
  NX08_003085 [AZR33624.1]
GH5+CBM63
  NX08_003000 [AZR36844.1]
GH6
  NX08_003395 [AZR33673.1]
GH9
  NX08_009425 [AZR34662.1]
GH10
  NX08_022070 [AZR36700.1]
GH12
  NX08_018340 (fragment) [AZR36100.1]
  NX08_018335 [AZR37055.1]
GH13
  NX08_018245 [AZR36086.1]
  NX08_002005 (TreY) [AZR33477.1]
  NX08_000515 (TreS) [AZR33226.1]
  NX08_000510 [AZR33225.1]
GH15
  NX08_016915 [AZR35865.1]
  NX08_005985 [AZR34098.1]
  NX08_021240 [AZR36575.1]
GH18
  NX08_015805 [AZR35698.1]
GH19
  NX08_016410 [AZR35792.1]
GH23
  NX08_009815 [AZR34727.1]
  NX08_003655 [AZR33713.1]
  NX08_013960 [AZR35404.1]
GH23+CBM50
  NX08_005550 [AZR34027.1]
GH28
  NX08_003425 [AZR33676.1]
GH29
  NX08_006845 [AZR36890.1]
  NX08_015800 [AZR35697.1]
GH30
  NX08_005980 [AZR36873.1]
GH31
  NX08_013165 [AZR35272.1]
GH33
  NX08_015930 [AZR35719.1]
GH35
  NX08_013170 [AZR36974.1]
  NX08_015905 [AZR35715.1]
GH37
  NX08_003040 (TreA) [AZR33616.1]
GH43
  NX08_022100 [AZR36705.1]
  NX08_009340 [AZR34650.1]
GH43+CBM91
  NX08_022020 [AZR36692.1]
GH51
  NX08_006730 [AZR34214.1]
GH53
  NX08_002815 [AZR33587.1]
  NX08_006860 [AZR34235.1]
GH67
  NX08_022005 [AZR36689.1]
GH73
  NX08_011785 (FlgJ) [AZR35051.1]
GH74
  NX08_013180 [AZR35274.1]
GH77
  NX08_002000 [AZR33476.1]
GH84
  NX08_020400 [AZR36437.1]
GH89
  NX08_003585 [AZR33703.1]
GH92
  NX08_015900 [AZR35714.1]
  NX08_022625 [AZR36783.1]
  NX08_006020 [AZR34104.1]
  NX08_018125 [AZR36066.1]
GH94
  NX08_021805 [AZR37112.1]
GH95
  NX08_013160 [AZR36973.1]
GH97
  NX08_017340 [AZR35933.1]
GH98+CBM35
  NX08_004360 [AZR33834.1]
GH103
  NX08_003430 (MltB) [AZR33677.1]
  NX08_022275 [AZR36728.1]
GH113
  NX08_003895 [AZR33751.1]
GH115
  NX08_021800 [AZR36659.1]
GH121
  NX08_009335 [AZR34649.1]
GH125
  NX08_015895 [AZR35713.1]
GH144
  NX08_010440 [AZR34828.1]
GH146
  NX08_009355 [AZR34653.1]
GH158
  NX08_004235 [AZR33811.1]
GH186
  NX08_022210 [AZR36724.1]
GHnc
  NX08_018825 [AZR36179.1]
  NX08_001935 [AZR33464.1]
  NX08_013540 [AZR35334.1]
  NX08_005750 (MltG) [AZR34059.1]
  NX08_003435 [AZR33678.1]
GT1
  NX08_020355 [AZR36432.1]
  NX08_009135 [AZR34620.1]
GT2
  NX08_021270 [AZR36581.1]
  NX08_015670 [AZR35672.1]
  NX08_019280 [AZR36255.1]
  NX08_003115 (MdoH) [AZR33627.1]
  NX08_019705 [AZR36324.1]
  NX08_003885 [AZR33749.1]
  NX08_009125 [AZR34618.1]
  NX08_020295 [AZR36422.1]
  NX08_003875 [AZR33748.1]
  NX08_008880 [AZR34578.1]
  NX08_003630 (PgaC) [AZR33711.1]
GT2+GT2
  NX08_011890 [AZR35072.1]
GT2+GTnc
  NX08_016055 [AZR35736.1]
GT4
  NX08_005415 [AZR34009.1]
  NX08_018115 [AZR36064.1]
  NX08_009070 [AZR34608.1]
  NX08_008915 [AZR34585.1]
  NX08_019425 [AZR36278.1]
  NX08_008910 [AZR34584.1]
  NX08_018675 [AZR36152.1]
GT4+GT4
  NX08_018645 [AZR37064.1]
GT5
  NX08_001985 (GlgA) [AZR33473.1]
GT9
  NX08_005595 [AZR34033.1]
GT19
  NX08_007405 [AZR34333.1]
GT20
  NX08_016920 (OtsA) [AZR35866.1]
GT25
  NX08_000855 [AZR33285.1]
GT26
  NX08_009095 [AZR36911.1]
GT28
  NX08_004165 (MurG) [AZR33798.1]
GT30
  NX08_018095 [AZR36061.1]
GT32
  NX08_009450 [AZR34665.1]
GT41
  NX08_004920 [AZR33923.1]
GT51
  NX08_015675 [AZR35673.1]
  NX08_005860 (PbpC) [AZR34078.1]
  NX08_017675 [AZR37045.1]
  NX08_016045 (MrcB) [AZR35735.1]
GT70
  NX08_009085 [AZR34611.1]
GT94
  NX08_009075 [AZR34609.1]
GT119
  NX08_004160 (FtsW) [AZR33797.1]
  NX08_003380 (RodA) [AZR33671.1]
GT121
  NX08_019710 [AZR36325.1]
  NX08_018110 [AZR36063.1]
GTnc
  NX08_003845 [AZR33743.1]
  NX08_018380 [AZR36106.1]
PL4
  NX08_018330 [AZR36099.1]
CE4
  NX08_001280 (PuuE) [AZR36816.1]
CE4+GH153
  NX08_003635 (PgaB) [AZR36853.1]
CE9
  NX08_003615 (NagA) [AZR33709.1]
CE11
  NX08_004195 [AZR33804.1]
CE12
  NX08_000590 [AZR33238.1]
CE20
  NX08_022010 [AZR36690.1]
  NX08_013175 [AZR35273.1]
CBM32
  NX08_010460 [AZR34832.1]
CBM48+GH13
  NX08_001995 (TreZ) [AZR33475.1]
  NX08_001990 [AZR33474.1]
  NX08_002015 (GlgX) [AZR33479.1]
  NX08_000520 (GlgB) [AZR33227.1]
  NX08_017045 (GlgX) [AZR35888.1]
CBM50
  NX08_013415 [AZR35313.1]
  NX08_019735 [AZR36330.1]
  NX08_019955 [AZR36367.1]